# Solute transport > carrier-mediated transport > MOP superfamily > MATE family > metabolite transporter (DTX)

Organism: Allium sativum
Source: MapMan bin assignment (PLAZA 5.0)

Genes assigned to this bin (75):
- Asa0G00385
- Asa0G00559
- Asa0G01800
- Asa0G02245
- Asa0G02631
- Asa0G04175
- Asa0G04497
- Asa1G00285
- Asa1G02046
- Asa1G04790
- Asa2G00457
- Asa2G00630
- Asa2G00634
- Asa2G00638
- Asa2G04168
- Asa2G05313
- Asa2G06382
- Asa2G06789
- Asa3G01298
- Asa3G01778
- Asa3G01794
- Asa3G01820
- Asa3G03171
- Asa3G03528
- Asa3G04413
- Asa3G04993
- Asa4G01090
- Asa4G01984
- Asa4G02058
- Asa4G02062
- Asa4G02063
- Asa4G02065
- Asa4G03136
- Asa4G04813
- Asa4G04844
- Asa4G05569
- Asa4G06032
- Asa4G06035
- Asa4G06231
- Asa4G06354
- Asa4G06358
- Asa5G00448
- Asa5G00449
- Asa5G01359
- Asa5G03474
- Asa5G03826
- Asa5G03827
- Asa6G00608
- Asa6G00609
- Asa6G05285
- Asa7G01138
- Asa7G02755
- Asa7G04291
- Asa7G04918
- Asa7G05372
- Asa7G05390
- Asa7G05394
- Asa7G05395
- Asa7G05637
- Asa8G00821
- Asa8G00822
- Asa8G00824
- Asa8G02529
- Asa8G02851
- Asa8G02853
- Asa8G02854
- Asa8G02856
- Asa8G02859
- Asa8G05482
- Asa8G05483
- Asa8G05487
- Asa8G05488
- Asa8G05489
- Asa8G05491
- Asa8G05938

Identifier: 24.2.4.1.1
Parent bin: Solute transport > carrier-mediated transport > MOP superfamily > MATE family
